One subsystem of AGORA2 Intestinibacter bartlettii ERR1022418, a genome-scale metabolic model of Intestinibacter bartlettii ERR1022418, version 2.01: 5 reactions and 9 genes.
Reactions are grouped by the subsystem they have in other AGORA2 strains.

1. phenylacetate-CoA ligase (hydroxyphenylacetate), EC 6.2.1.-
   4-hydroxyphenylacetate + ATP + Coenzyme A <=> AMP + 4-Hydroxyphenylacetyl-CoA + Diphosphate  (cytoplasm)

2. indolepyruvate ferredoxin oxidoreductase (hydroxyphenylpyvurate), EC 1.2.7.8
   3-(4-hydroxyphenyl)pyruvate + Coenzyme A + Oxidized ferredoxin + proton <=> Carbon dioxide + Reduced ferredoxin + 4-Hydroxyphenylacetyl-CoA  (cytoplasm)

3. prephenate dehydrogenase, EC 1.3.1.12
   Nicotinamide adenine dinucleotide + Prephenate => 3-(4-hydroxyphenyl)pyruvate + Carbon dioxide + Nicotinamide adenine dinucleotide - reduced  (cytoplasm)
   Genes: ERR1022418.contigs.RAST.CDS.2640

4. Tyrosine Transaminase, EC 2.6.1.1, 2.6.1.5, 2.6.1.57, 2.6.1.9
   2-Oxoglutarate + L-tyrosine <=> 3-(4-hydroxyphenyl)pyruvate + L-glutamate  (cytoplasm)
   Genes: ERR1022418.contigs.RAST.CDS.670 or ERR1022418.contigs.RAST.CDS.2089 or ERR1022418.contigs.RAST.CDS.2737 or ERR1022418.contigs.RAST.CDS.6 or ERR1022418.contigs.RAST.CDS.716 or ERR1022418.contigs.RAST.CDS.577 or ERR1022418.contigs.RAST.CDS.2089 or (ERR1022418.contigs.RAST.CDS.704 and ERR1022418.contigs.RAST.CDS.1088)

5. PrephenateNADP+ oxidoreductase(decarboxylating), EC 1.3.1.13
   Nicotinamide adenine dinucleotide phosphate + Prephenate => 3-(4-hydroxyphenyl)pyruvate + Carbon dioxide + Nicotinamide adenine dinucleotide phosphate - reduced  (cytoplasm)
   Genes: ERR1022418.contigs.RAST.CDS.2640

Genes: ERR1022418.contigs.RAST.CDS.2640, ERR1022418.contigs.RAST.CDS.670, ERR1022418.contigs.RAST.CDS.2089, ERR1022418.contigs.RAST.CDS.2737, ERR1022418.contigs.RAST.CDS.6, ERR1022418.contigs.RAST.CDS.716, ERR1022418.contigs.RAST.CDS.577, ERR1022418.contigs.RAST.CDS.704, ERR1022418.contigs.RAST.CDS.1088

Subsystem: Tyrosine metabolism